Gut microbiome atlas model msp_0615: alpha-Linolenic acid metabolism
Organism: unclassified Oscillospiraceae (metagenomic species pangenome msp_0615)
3 reactions.
The model file names no subsystems; reactions are grouped by the subsystem or pathway that their identifiers have in BiGG, VMH, KEGG or MetaCyc, so a group may be only a fragment of its pathway.

1. rxn07679, EC 4.2.1.17, 4.2.1.74
   H2O + trans-2-Enoyl-OPC8-CoA → 3-Hydroxy-OPC8-CoA  (cytosol)

2. rxn07683, EC 4.2.1.17, 4.2.1.74
   H2O + trans-2-Enoyl-OPC6-CoA → 3-Hydroxy-OPC6-CoA  (cytosol)

3. rxn07687, EC 4.2.1.17, 4.2.1.74
   H2O + trans-2-Enoyl-OPC4-CoA → 3-Hydroxy-OPC4-CoA  (cytosol)